UDP-N-acetyl-alpha-D-glucosamine biosynthesis in Cellulomonas aerilata

Class: Nucleotide-sugar biosynthesis. Proteins placed by automatic annotation (unreviewed entries).

Sub-pathway: UDP-N-acetyl-alpha-D-glucosamine from N-acetyl-alpha-D-glucosamine 1-phosphate
Step 1 of 1: UDP-N-acetylglucosamine diphosphorylase (EC 2.7.7.23); glucosamine-1-phosphate N-acetyltransferase (EC 2.3.1.157). Genes: glmU (CAE01nite_23520, A0A512DDV9)
  N-acetyl-alpha-D-glucosamine 1-phosphate + UTP + H(+) = UDP-N-acetyl-alpha-D-glucosamine + diphosphate [RHEA:13509]
  alpha-D-glucosamine 1-phosphate + acetyl-CoA = N-acetyl-alpha-D-glucosamine 1-phosphate + CoA + H(+) [RHEA:13725]
